# Purine metabolism - Sodalis endosymbiont of Henestaris halophilus
KEGG pathway seny00230
Organism: Sodalis endosymbiont of Henestaris halophilus (Prokaryotes > Bacteria > Enterobacteria > Sodalis)
Genes are placed on KEGG's reference pathway by orthology. The organism may not use every step.
Only part of this genome's gene assignments is listed here.
Class: Metabolism > Nucleotide metabolism

## Adenine ribonucleotide biosynthesis, IMP => ADP,ATP (module M00049, complete in this genome)
(1) IMP => N6-(1,2-Dicarboxyethyl)-AMP. GTP + IMP + L-Aspartate <=> GDP + Orthophosphate + N6-(1,2-Dicarboxyethyl)-AMP (R01135, EC 6.3.4.4). Catalysed by adenylosuccinate synthase: purA (HBA_0432).
(2) N6-(1,2-Dicarboxyethyl)-AMP => AMP. N6-(1,2-Dicarboxyethyl)-AMP <=> Fumarate + AMP (R01083, EC 4.3.2.2). Catalysed by adenylosuccinate lyase: purB (HBA_0729).
(3) AMP <=> ADP. ATP + AMP <=> 2 ADP (R00127, EC 2.7.4.3). Catalysed by adenylate kinase: adk (HBA_0872).
(4) ADP <=> ATP. ATP + NDP <=> ADP + Nucleoside triphosphate (R00331, EC 2.7.4.6). Catalysed by nucleoside-diphosphate kinase: ndk (HBA_0701).

## Deoxyribonucleotide biosynthesis, ADP/GDP/CDP/UDP => dATP/dGTP/dCTP/dUTP (module M00053, complete in this genome)
(1) ADP => dADP. dADP + Thioredoxin disulfide + H2O <=> Thioredoxin + ADP (R02017, EC 1.17.4.1). Catalysed by ribonucleoside-diphosphate reductase alpha chain: nrdA (HBA_0596); ribonucleoside-diphosphate reductase beta chain: nrdB (HBA_0597).
(2) dADP <=> dATP. ATP + dADP <=> ADP + dATP (R01137, EC 2.7.4.6). Catalysed by nucleoside-diphosphate kinase: ndk.
(3) New starting compound: GDP => dGDP. dGDP + Thioredoxin disulfide + H2O <=> GDP + Thioredoxin (R02019, EC 1.17.4.1). Catalysed by ribonucleoside-diphosphate reductase alpha chain: nrdA; ribonucleoside-diphosphate reductase beta chain: nrdB.
(4) dGDP <=> dGTP. ATP + dGDP <=> ADP + dGTP (R01857, EC 2.7.4.6). Catalysed by nucleoside-diphosphate kinase: ndk.
(5) New starting compound: CDP => dCDP. dCDP + Thioredoxin disulfide + H2O <=> Thioredoxin + CDP (R02024, EC 1.17.4.1). Catalysed by ribonucleoside-diphosphate reductase alpha chain: nrdA; ribonucleoside-diphosphate reductase beta chain: nrdB.
(6) dCDP => dCTP. ATP + dCDP <=> ADP + dCTP (R02326, EC 2.7.4.6). Catalysed by nucleoside-diphosphate kinase: ndk.
(7) New starting compound: UDP => dUDP. dUDP + Thioredoxin disulfide + H2O <=> Thioredoxin + UDP (R02018, EC 1.17.4.1). Catalysed by ribonucleoside-diphosphate reductase alpha chain: nrdA; ribonucleoside-diphosphate reductase beta chain: nrdB.
(8) dUDP => dUTP. ATP + dUDP <=> ADP + dUTP (R02331, EC 2.7.4.6). Catalysed by nucleoside-diphosphate kinase: ndk.

## Guanine ribonucleotide biosynthesis, IMP => GDP,GTP (module M00050, partly present)
(1) IMP => Xanthosine 5'-phosphate. Reaction R01130.
(2) Xanthosine 5'-phosphate => GMP. Reaction R01230 or R01231.
(3) GMP <=> GDP. ATP + GMP <=> ADP + GDP (R00332, EC 2.7.4.8). Catalysed by guanylate kinase: gmk (HBA_0136).
(4) GDP <=> GTP. ATP + GDP <=> ADP + GTP (R00330, EC 2.7.4.6). Catalysed by nucleoside-diphosphate kinase: ndk.

## Further reactions
* 5'-Phosphoribosyl-N-formylglycinamide => 2-(Formamido)-N1-(5'-phosphoribosyl)acetamidine. ATP + 5'-Phosphoribosyl-N-formylglycinamide + L-Glutamine + H2O <=> ADP + Orthophosphate + 2-(Formamido)-N1-(5'-phosphoribosyl)acetamidine + L-Glutamate (R04463, EC 6.3.5.3). Catalysed by phosphoribosylformylglycinamidine synthase: purL (HBA_0707).
* 1-(5'-Phosphoribosyl)-5-amino-4-(N-succinocarboxamide)-imidazole <=> 1-(5'-Phosphoribosyl)-5-amino-4-imidazolecarboxamide. 1-(5'-Phosphoribosyl)-5-amino-4-(N-succinocarboxamide)-imidazole <=> Fumarate + 1-(5'-Phosphoribosyl)-5-amino-4-imidazolecarboxamide (R04559, EC 4.3.2.2). Catalysed by adenylosuccinate lyase: purB.
* IMP => Inosine. IMP + H2O <=> Inosine + Orthophosphate (R01126, EC 3.1.3.5). Catalysed by 5'/3'-nucleotidase: surE (HBA_0666).
* AMP => Adenosine. AMP + H2O <=> Adenosine + Orthophosphate (R00183, EC 3.1.3.5). Catalysed by 5'/3'-nucleotidase: surE.
* GMP => Guanosine. GMP + H2O <=> Guanosine + Orthophosphate (R01227, EC 3.1.3.5). Catalysed by 5'/3'-nucleotidase: surE.
* D-Ribose 5-phosphate => 5-Phospho-alpha-D-ribose 1-diphosphate. ATP + D-Ribose 5-phosphate <=> AMP + 5-Phospho-alpha-D-ribose 1-diphosphate (R01049, EC 2.7.6.1). Catalysed by ribose-phosphate pyrophosphokinase: prs (HBA_0544).
* 1-(5'-Phosphoribosyl)-5-amino-4-imidazolecarboxamide <=> 5-Amino-4-imidazolecarboxyamide. 1-(5'-Phosphoribosyl)-5-amino-4-imidazolecarboxamide + Diphosphate <=> 5-Amino-4-imidazolecarboxyamide + 5-Phospho-alpha-D-ribose 1-diphosphate (R04378, EC 2.4.2.7). Catalysed by adenine phosphoribosyltransferase: apt (HBA_0867).
* dAMP <=> dADP. ATP + dAMP <=> ADP + dADP (R01547, EC 2.7.4.3). Catalysed by adenylate kinase: adk.
* dAMP <=> Deoxyadenosine. dAMP + H2O <=> Deoxyadenosine + Orthophosphate (R02088, EC 3.1.3.5). Catalysed by 5'/3'-nucleotidase: surE.
* AMP <=> Adenine. AMP + Diphosphate <=> Adenine + 5-Phospho-alpha-D-ribose 1-diphosphate (R00190, EC 2.4.2.7). Catalysed by adenine phosphoribosyltransferase: apt.
* Xanthine => Xanthosine 5'-phosphate. Xanthosine 5'-phosphate + Diphosphate <=> Xanthine + 5-Phospho-alpha-D-ribose 1-diphosphate (R02142, EC 2.4.2.22). Catalysed by xanthine phosphoribosyltransferase: gpt (HBA_0157).
* Xanthosine 5'-phosphate => Xanthosine. Xanthosine 5'-phosphate + H2O <=> Xanthosine + Orthophosphate (R02719, EC 3.1.3.5). Catalysed by 5'/3'-nucleotidase: surE.
* P1,P4-Bis(5'-adenosyl)tetraphosphate => ADP. P1,P4-Bis(5'-adenosyl)tetraphosphate + H2O <=> 2 ADP (R00125, EC 3.6.1.41). Catalysed by bis(5'-nucleosyl)-tetraphosphatase (symmetrical): apaH (HBA_0285).
* GMP => IMP. IMP + Ammonia + NADP+ <=> GMP + NADPH + H+ (R01134, EC 1.7.1.7). Catalysed by GMP reductase: guaC (HBA_0273).
* Guanine => GMP. GMP + Diphosphate <=> Guanine + 5-Phospho-alpha-D-ribose 1-diphosphate (R01229, EC 2.4.2.22). Catalysed by xanthine phosphoribosyltransferase: gpt.
* dGMP <=> Deoxyguanosine. dGMP + H2O <=> Deoxyguanosine + Orthophosphate (R01968, EC 3.1.3.5). Catalysed by 5'/3'-nucleotidase: surE.
* dGMP <=> dGDP. ATP + dGMP <=> ADP + dGDP (R02090, EC 2.7.4.8). Catalysed by guanylate kinase: gmk.
* N6-Succino-2-amino-2'-deoxyadenylate => dZMP. N6-Succino-2-amino-2'-deoxyadenylate <=> dZMP + Fumarate (R12851, EC 4.3.2.2). Catalysed by adenylosuccinate lyase: purB.
* dZMP => dZDP. dZMP + ATP <=> dZDP + ADP (R12852, EC 2.7.4.8). Catalysed by guanylate kinase: gmk.
* dZDP => dZTP. dZDP + ATP <=> dZTP + ADP (R12853, EC 2.7.4.6). Catalysed by nucleoside-diphosphate kinase: ndk.
* GTP => Guanosine 3'-diphosphate 5'-triphosphate. ATP + GTP <=> AMP + Guanosine 3'-diphosphate 5'-triphosphate (R00429, EC 2.7.6.5). Catalysed by GTP diphosphokinase / guanosine-3',5'-bis(diphosphate) 3'-diphosphatase: spoT (HBA_0134).
* Guanosine 3',5'-bis(diphosphate) <=> GDP. Guanosine 3',5'-bis(diphosphate) + H2O <=> GDP + Diphosphate (R00336, EC 3.1.7.2). Catalysed by GTP diphosphokinase / guanosine-3',5'-bis(diphosphate) 3'-diphosphatase: spoT.
* IDP <=> ITP. ATP + IDP <=> ADP + ITP (R00722, EC 2.7.4.6). Catalysed by nucleoside-diphosphate kinase: ndk.
* ADP-ribose => D-Ribose 5-phosphate. ADP-ribose + H2O <=> AMP + D-Ribose 5-phosphate (R01054, EC 3.6.1.13, 3.6.1.-). Catalysed by ADP-ribose diphosphatase: nudF (HBA_0326).
* alpha-D-Ribose 1-phosphate <=> D-Ribose 5-phosphate (R01057, EC 5.4.2.2, 5.4.2.7). Catalysed by phosphoglucomutase: pgm (HBA_0902); phosphopentomutase: deoB (HBA_0315).
* dIDP <=> dITP. ATP + dIDP <=> ADP + dITP (R03530, EC 2.7.4.6). Catalysed by nucleoside-diphosphate kinase: ndk.
* 3'-AMP => Adenosine. 3'-AMP + H2O <=> Adenosine + Orthophosphate (R01562, EC 3.1.3.6). Catalysed by 5'/3'-nucleotidase: surE.
* Guanosine 3'-phosphate => Guanosine. Guanosine 3'-phosphate + H2O <=> Guanosine + Orthophosphate (R02148, EC 3.1.3.6). Catalysed by 5'/3'-nucleotidase: surE.

## Modules complete in this genome
* Adenine ribonucleotide biosynthesis, IMP => ADP,ATP (M00049)
* Deoxyribonucleotide biosynthesis, ADP/GDP/CDP/UDP => dATP/dGTP/dCTP/dUTP (M00053)
* PRPP biosynthesis, ribose-5P => PRPP (M00005)
